L-arginine biosynthesis in Pseudocercospora eumusae

Class: Amino-acid biosynthesis. Proteins placed by automatic annotation (unreviewed entries).

Sub-pathway: L-arginine from L-ornithine and carbamoyl phosphate
Step 3 of 3: argininosuccinate lyase (EC 4.3.2.1). Genes: AC578_5148 (A0A139HMS6)
  2-(N(omega)-L-arginino)succinate = fumarate + L-arginine [RHEA:24020]

Sub-pathway: N(2)-acetyl-L-ornithine from L-glutamate
Step 1 of 4: amino-acid N-acetyltransferase (EC 2.3.1.1). Genes: AC578_4979 (A0A139H949), AC578_8388 (A0A139HRR5)
  L-glutamate + acetyl-CoA = N-acetyl-L-glutamate + CoA + H(+) [RHEA:24292]
Step 1 of 4: amino-acid N-acetyltransferase (EC 2.3.1.1); glutamate N-acetyltransferase (EC 2.3.1.35). Genes: AC578_7477 (A0A139H1L7)
  L-glutamate + acetyl-CoA = N-acetyl-L-glutamate + CoA + H(+) [RHEA:24292]
  N(2)-acetyl-L-ornithine + L-glutamate = N-acetyl-L-glutamate + L-ornithine [RHEA:15349]
Step 2 of 4: acetylglutamate kinase (EC 2.7.2.8). Genes: AC578_2288 (A0A139H0S6)
  N-acetyl-L-glutamate + ATP = N-acetyl-L-glutamyl 5-phosphate + ADP [RHEA:14629]

Not placed at a step:
Other members. Genes: AC578_8052 (A0A139H7X1), AC578_577 (A0A139HYC0)
